EMBL GEMs Hyphomonas neptunium ATCC 15444: Exchange and demand reactions
Organism: Hyphomonas neptunium ATCC 15444
141 reactions.

Boundary reactions, extracellular space, both ways: D-Glucose; H2O; H+; 2-Phosphoglycolate; L-Leucine; 3 Hydroxyphenylacetic acid; 3-Methylbutanoic acid; 4-Hydroxybenzaldehyde; 4-Hydroxybenzoate; L-Alanine; Chloride; Dextrin; L-Arabinose; Acetaldehyde; Acetate; Choline; Phosphate; Adenosine; Ammonium; L-Malate; L-Asparagine; D-Alanine; Glycine; L-Arginine; D Arabinose; Fe3+; L-Lysine; Ornithine; L-Aspartate; Potassium; L-Proline; Methanol; Butanol; Butyrate (n-C4:0); Benzyl alcohol; Benzoate; Calcium; Cellulose (n=6 repeating units); Choline sulfate; Citrate; Magnesium; Mn2+; Co2+; Zinc; Succinate; Formate; Oxalate; CO2; Coniferol; P-Cresol; Cu2+; Cu+; O2; L-Glutamate; Cytidine; Diacetyl; Deoxyadenosine; Decanoate (n-C10:0); Deoxycytidine; D-Serine; Deoxyuridine; D-Galacturonate; Ethanolamine; Ethanol; H2; Fe2+; Enterochelin; Fe-enterobactin; D-Fructose; Fumarate; D-Glucose 1-phosphate; Sn-Glycero-3-phosphocholine; Sn-Glycero-3-phosphoethanolamine; Glycerophosphoglycerol; Sn-Glycero-3-phospho-1-inositol; D-Galactose; Beta D-Galactose; D-Glucuronate; Beta-1,3/1,4-glucan (Barley, n=6, Glc beta1->3,4 Glc); Beta-1,3/1,4-glucan (Barley, n=4, Glc beta1->3,4 Glc); Glycine betaine; Glycerol; Guanosine; Guanine; Hydrogen sulfide; 4-Hydroxyphenylacetate; Hypoxanthine; Taurine; Isobutyrate; L-Isoleucine; Myo-Inositol; KDO(2)-lipid IV(A); L-Lactate; Laminaribiose; Laminarin (n=30 repeat units, beta -1,3 glc); Maltoheptaose; D-Mannose 1-phosphate; Two linked disacharide pentapeptide murein units (uncrosslinked, middle of chain); Two disacharide linked murein units, pentapeptide crosslinked tetrapeptide (A2pm->D-ala) (middle of chain); Three disacharide linked murein units (pentapeptide crosslinked tetrapeptide (A2pm->D-ala) tetrapeptide corsslinked tetrapeptide (A2pm->D-ala)) (middle of chain); Two disacharide linked murein units, tetrapeptide corsslinked tetrapeptide (A2pm->D-ala) (middle of chain); Three disacharide linked murein units (tetrapeptide crosslinked tetrapeptide (A2pm->D-ala) & tetrapeptide corsslinked tetrapeptide (A2pm->D-ala)) (middle of chain); Two linked disacharide pentapeptide and tetrapeptide murein units (uncrosslinked, middle of chain); Two linked disacharide tetrapeptide murein units (uncrosslinked, middle of chain); Two linked disacharide tetrapeptide and tripeptide murein units (uncrosslinked, middle of chain); Two linked disacharide pentapeptide and tripeptide murein units (uncrosslinked, middle of chain); Melibiose; Molybdate; Undecaprenyl diphosphate; NMN; Nitrite; N Ribosylnicotinamide C11H15N2O5; Nitrate; Uridine; Undecaprenyl diphosphate galactose-rhamnose-mannose-abequose-acetyl; Octanoate (n-C8:0); Phenylacetic acid; Phthiocerol dimycocerosate A (Mtb); Propionate (n-C3:0); L-Prolinylglycine; Putrescine; Pyridoxine; Pyruvate; Sulfate; Spermidine; D-Sorbitol; Sulfur; Sucrose; D-tartrate; Thymidine; Thymine; Toluene; Undecaprenyl phosphate; Xanthine.
Boundary reactions, cytosol, leaves the system: P-Cresol; 4-Hydroxy-benzyl alcohol; 5'-deoxyribose; Bis-molybdopterin guanine dinucleotide; Heme O; Lipoate (protein bound); Siroheme.